A KEGG organism pathway
Organism: Pipistrellus kuhlii (Kuhl's pipistrelle) (Eukaryotes > Animals > Mammals > Chiroptera)
Genes are placed on KEGG's reference pathway by orthology. The organism may not use every step.

[Reaction sequence 1]
Step 1: alpha-D-Glucose => alpha-D-Glucose 6-phosphate. ATP + alpha-D-Glucose <=> ADP + alpha-D-Glucose 6-phosphate (R01786, EC 2.7.1.1, 2.7.1.2). Catalysed by hexokinase: HK3 (118711850), HK2 (118717581), HKDC1 (118719161), HK1 (118719162); glucokinase: GCK (118717989). Alternatively: alpha-D-Glucose + ADP <=> alpha-D-Glucose 6-phosphate + AMP (R09085, EC 2.7.1.147). Catalysed by ADP-dependent glucokinase: ADPGK (118729279).
Step 2: alpha-D-Glucose 6-phosphate <=> D-Fructose 6-phosphate (R13199, EC 5.3.1.9). Catalysed by glucose-6-phosphate isomerase: GPI (118720816).
Step 3: D-Fructose 6-phosphate => D-Fructose 1,6-bisphosphate. ATP + D-Fructose 6-phosphate <=> ADP + D-Fructose 1,6-bisphosphate (R00756, EC 2.7.1.11). Catalysed by 6-phosphofructokinase 1: PFKP (118702396), PFKL (118723219), PFKM (118730893).
Step 4: D-Fructose 1,6-bisphosphate <=> Glycerone phosphate + D-Glyceraldehyde 3-phosphate (R01068, EC 4.1.2.13). Catalysed by fructose-bisphosphate aldolase, class I: ALDOC (118702608), ALDOA (118704884), ALDOB (118716244).
Step 5: Glycerone phosphate <=> D-Glyceraldehyde 3-phosphate. D-Glyceraldehyde 3-phosphate <=> Glycerone phosphate (R01015, EC 5.3.1.1). Catalysed by triosephosphate isomerase (TIM): TPI1 (118730184).
Step 6: D-Glyceraldehyde 3-phosphate <=> 3-Phospho-D-glyceroyl phosphate. D-Glyceraldehyde 3-phosphate + Orthophosphate + NAD+ <=> 3-Phospho-D-glyceroyl phosphate + NADH + H+ (R01061, EC 1.2.1.12). Catalysed by glyceraldehyde 3-phosphate dehydrogenase (phosphorylating): GAPDH (118728688), 118730754; glyceraldehyde-3-phosphate dehydrogenase (phosphorylating), spermatogenic: GAPDHS (118720897).
Step 7: 3-Phospho-D-glyceroyl phosphate <=> 3-Phospho-D-glycerate. ATP + 3-Phospho-D-glycerate <=> ADP + 3-Phospho-D-glyceroyl phosphate (R01512, EC 2.7.2.3). Catalysed by phosphoglycerate kinase: PGK2 (118705810), PGK1 (118719952).
Step 8: 3-Phospho-D-glycerate <=> 2-Phospho-D-glycerate. 2-Phospho-D-glycerate <=> 3-Phospho-D-glycerate (R01518, EC 5.4.2.11). Catalysed by 2,3-bisphosphoglycerate-dependent phosphoglycerate mutase: PGAM2 (118717995), PGAM1 (118719358); bisphosphoglycerate/phosphoglycerate mutase: BPGM (118713079).
Step 9: 2-Phospho-D-glycerate <=> Phosphoenolpyruvate. 2-Phospho-D-glycerate <=> Phosphoenolpyruvate + H2O (R00658, EC 4.2.1.11). Catalysed by enolase 1/2/3: ENO3 (118727006), ENO2 (118730179), ENO1 (118731993); enolase 4: ENO4 (118719522).
Step 10: Phosphoenolpyruvate => Pyruvate. ATP + Pyruvate <=> ADP + Phosphoenolpyruvate (R00200, EC 2.7.1.40). Catalysed by pyruvate kinase: 118725984, PKM (118729440); pyruvate kinase isozymes R/L: PKLR (118721629).

[Reaction sequence 2]
Step 1: Oxaloacetate => Phosphoenolpyruvate. GTP + Oxaloacetate <=> GDP + Phosphoenolpyruvate + CO2 (R00431, EC 4.1.1.32). Catalysed by phosphoenolpyruvate carboxykinase (GTP): PCK1 (118707967), PCK2 (118725631). Alternatively: ITP + Oxaloacetate <=> IDP + Phosphoenolpyruvate + CO2 (R00726, EC 4.1.1.32). Catalysed by phosphoenolpyruvate carboxykinase (GTP): PCK1, PCK2.
Step 2: Phosphoenolpyruvate <=> 2-Phospho-D-glycerate. Reaction R00658 (ENO3, ENO2, ENO1, ENO4), as in step 9 of reaction sequence 1.
Step 3: 2-Phospho-D-glycerate <=> 3-Phospho-D-glycerate. Reaction R01518 (PGAM2, PGAM1, BPGM), as in step 8 of reaction sequence 1.
Step 4: 3-Phospho-D-glycerate <=> 3-Phospho-D-glyceroyl phosphate. Reaction R01512 (PGK2, PGK1), as in step 7 of reaction sequence 1.
Step 5: 3-Phospho-D-glyceroyl phosphate <=> D-Glyceraldehyde 3-phosphate. Reaction R01061 (GAPDH, 118730754, GAPDHS), as in step 6 of reaction sequence 1.
Step 6: D-Glyceraldehyde 3-phosphate <=> Glycerone phosphate. Reaction R01015 (TPI1), as in step 5 of reaction sequence 1.
Step 7: Glycerone phosphate + D-Glyceraldehyde 3-phosphate <=> D-Fructose 1,6-bisphosphate. Reaction R01068 (ALDOC, ALDOA, ALDOB), as in step 4 of reaction sequence 1.
Step 8: D-Fructose 1,6-bisphosphate => D-Fructose 6-phosphate. D-Fructose 1,6-bisphosphate + H2O <=> D-Fructose 6-phosphate + Orthophosphate (R00762, EC 3.1.3.11). Catalysed by fructose-1,6-bisphosphatase I: FBP1 (118732233), FBP2 (118732241).

[Reaction sequence 3]
Step 1: Pyruvate + Thiamin diphosphate => 2-(alpha-Hydroxyethyl)thiamine diphosphate. Pyruvate + Thiamin diphosphate <=> 2-(alpha-Hydroxyethyl)thiamine diphosphate + CO2 (R00014, EC 1.2.4.1). Catalysed by pyruvate dehydrogenase E1 component subunit alpha: PDHA2 (118708235), PDHA1 (118719823); pyruvate dehydrogenase E1 component subunit beta: PDHB (118715074).
Step 2: 2-(alpha-Hydroxyethyl)thiamine diphosphate + Enzyme N6-(lipoyl)lysine <=> [Dihydrolipoyllysine-residue acetyltransferase] S-acetyldihydrolipoyllysine + Thiamin diphosphate (R03270, EC 1.2.4.1). Catalysed by pyruvate dehydrogenase E1 component subunit alpha: PDHA2, PDHA1; pyruvate dehydrogenase E1 component subunit beta: PDHB.
Step 3: [Dihydrolipoyllysine-residue acetyltransferase] S-acetyldihydrolipoyllysine <=> Acetyl-CoA + Enzyme N6-(dihydrolipoyl)lysine. Acetyl-CoA + Enzyme N6-(dihydrolipoyl)lysine <=> CoA + [Dihydrolipoyllysine-residue acetyltransferase] S-acetyldihydrolipoyllysine (R02569, EC 2.3.1.12). Catalysed by pyruvate dehydrogenase E2 component (dihydrolipoyllysine-residue acetyltransferase): DLAT (118713043).
Alternative to steps 1-3: Pyruvate => Acetyl-CoA. Pyruvate + CoA + NAD+ <=> Acetyl-CoA + CO2 + NADH + H+ (R00209, EC 1.2.1.104). Catalysed by pyruvate dehydrogenase E1 component subunit alpha: PDHA2, PDHA1; pyruvate dehydrogenase E1 component subunit beta: PDHB; dihydrolipoyl dehydrogenase: DLD (118714433); pyruvate dehydrogenase E2 component (dihydrolipoyllysine-residue acetyltransferase): DLAT.
Step 4: Enzyme N6-(dihydrolipoyl)lysine <=> Enzyme N6-(lipoyl)lysine. Enzyme N6-(dihydrolipoyl)lysine + NAD+ <=> Enzyme N6-(lipoyl)lysine + NADH + H+ (R07618, EC 1.8.1.4). Catalysed by dihydrolipoyl dehydrogenase: DLD.

[Further reactions]
alpha-D-Glucose <=> beta-D-Glucose (R01602, EC 5.1.3.3). Catalysed by aldose 1-epimerase: GALM (118717258).
beta-D-Glucose => beta-D-Glucose 6-phosphate. ATP + beta-D-Glucose <=> ADP + beta-D-Glucose 6-phosphate (R01600, EC 2.7.1.1, 2.7.1.2). Catalysed by hexokinase: HK3, HK2, HKDC1, HK1; glucokinase: GCK.
beta-D-Glucose <=> beta-D-Glucose 6-phosphate. beta-D-Glucose + ADP <=> beta-D-Glucose 6-phosphate + AMP (R09086, EC 2.7.1.147). Catalysed by ADP-dependent glucokinase: ADPGK.
alpha-D-Glucose 6-phosphate => alpha-D-Glucose. alpha-D-Glucose 6-phosphate + H2O <=> alpha-D-Glucose + Orthophosphate (R01788, EC 3.1.3.9). Catalysed by glucose-6-phosphatase: G6PC2 (118709765), G6PC3 (118726338), G6PC1 (118726435).
alpha-D-Glucose 6-phosphate <=> beta-D-Glucose 6-phosphate (R02739, EC 5.3.1.9). Catalysed by glucose-6-phosphate isomerase: GPI.
alpha-D-Glucose 6-phosphate <=> beta-D-Fructose 6-phosphate (R02740, EC 5.3.1.9). Catalysed by glucose-6-phosphate isomerase: GPI.
3-Phospho-D-glyceroyl phosphate <=> 2,3-Bisphospho-D-glycerate (R01662, EC 5.4.2.4). Catalysed by bisphosphoglycerate/phosphoglycerate mutase: BPGM.
2,3-Bisphospho-D-glycerate <=> 3-Phospho-D-glycerate. 2,3-Bisphospho-D-glycerate + Protein histidine <=> 3-Phospho-D-glycerate + Protein N(tau)-phospho-L-histidine (R01516, EC 5.4.2.11). Catalysed by bisphosphoglycerate/phosphoglycerate mutase: BPGM.
2,3-Bisphospho-D-glycerate => 2-Phospho-D-glycerate. 2,3-Bisphospho-D-glycerate + H2O <=> 2-Phospho-D-glycerate + Orthophosphate (R09532, EC 3.1.3.80). Catalysed by multiple inositol-polyphosphate phosphatase / 2,3-bisphosphoglycerate 3-phosphatase: MINPP1 (118719255).
Acetate => Acetyl-CoA. ATP + Acetate + CoA <=> AMP + Diphosphate + Acetyl-CoA (R00235, EC 6.2.1.1). Catalysed by acetyl-CoA synthetase: ACSS2 (118707348), ACSS1 (118707719).
Acetaldehyde <=> Acetate. Acetaldehyde + NAD+ + H2O <=> Acetate + NADH + H+ (R00710, EC 1.2.1.3). Catalysed by aldehyde dehydrogenase (NAD+): ALDH16A1 (118712187), 118715078, ALDH1B1 (118716297), ALDH2 (118725462), ALDH3A2 (118726827); aldehyde dehydrogenase family 9 member A1: ALDH9A1 (118721740); aldehyde dehydrogenase family 7 member A1: ALDH7A1 (118702745).
Acetaldehyde <=> Acetate. Acetaldehyde + NADP+ + H2O <=> Acetate + NADPH + H+ (R00711, EC 1.2.1.5). Catalysed by aldehyde dehydrogenase (NAD(P)+): 118706852, 118706853, ALDH3A1 (118726828).
(S)-Lactate <=> Pyruvate. (S)-Lactate + NAD+ <=> Pyruvate + NADH + H+ (R00703, EC 1.1.1.27). Catalysed by L-lactate dehydrogenase: 118705805, 118712723, 118712724, 118724041, 118725540, LDHB (118730011).
Ethanol <=> Acetaldehyde. Ethanol + NADP+ <=> Acetaldehyde + NADPH + H+ (R00746, EC 1.1.1.2). Catalysed by alcohol dehydrogenase (NADP+): AKR1A1 (118723856).
Ethanol <=> Acetaldehyde. Ethanol + NAD+ <=> Acetaldehyde + NADH + H+ (R00754, EC 1.1.1.1). Catalysed by S-(hydroxymethyl)glutathione dehydrogenase / alcohol dehydrogenase: 118703748, 118724133; alcohol dehydrogenase 1/7: ADH7 (118703676), 118703697, 118703728; alcohol dehydrogenase 6: 118703718; alcohol dehydrogenase 4: 118703735, 118721620.
D-Glucose 1-phosphate <=> alpha-D-Glucose 6-phosphate (R00959, EC 5.4.2.2). Catalysed by phosphoglucomutase: PGM1 (118723201); phosphoglucomutase / phosphopentomutase: PGM2 (118707869).

Name of this pathway: Glycolysis / Gluconeogenesis - Pipistrellus kuhlii (Kuhl's pipistrelle)
KEGG pathway pkl00010
Class: Metabolism > Carbohydrate metabolism

[Modules complete in this genome]
Glycolysis, core module involving three-carbon compounds (M00002)
Gluconeogenesis, oxaloacetate => fructose-6P (M00003)
Glycolysis (Embden-Meyerhof pathway), glucose => pyruvate (M00001)
Pyruvate oxidation, pyruvate => acetyl-CoA (M00307)
